One subsystem of EMBL GEMs Salimicrobium halophilum DSM 4771, a genome-scale metabolic model of Salimicrobium halophilum DSM 4771: 11 reactions and 5 genes.
The model file names no subsystems; reactions are grouped by the subsystem or pathway that their identifiers have in BiGG, VMH, KEGG or MetaCyc, so a group may be only a fragment of its pathway.

- H2O + Three disacharide linked murein units (tetrapeptide crosslinked tetrapeptide (A2pm->D-ala) & tetrapeptide corsslinked tetrapeptide (A2pm->D-ala)) (middle of chain) -> Three disacharide linked murein units (tetrapeptide crosslinked tetrapeptide (A2pm->D-ala), one uncrosslinked tetrapaptide) (middle of chain) in the periplasm. Murein D,D-endopeptidase (murein4px4px4p) (periplasm), no gene assigned.
- Three disacharide linked murein units (tetrapeptide crosslinked tetrapeptide (A2pm->D-ala), one uncrosslinked tetrapaptide) (middle of chain) -> N-Acetyl-D-glucosamine(anhydrous)N-Acetylmuramyl-tetrapeptide + Two disacharide linked murein units, tetrapeptide corsslinked tetrapeptide (A2pm->D-ala) (middle of chain) in the periplasm. Murein lytic transglycosylase (murein4px4p4p) (periplasm), encoded by WP_093194520.1.
- N-Acetyl-D-glucosamine(anhydrous)N-Acetylmuramyl-tetrapeptide + H2O -> L-alanine-D-glutamate-meso-2,6-diaminoheptanedioate-D-alanine + N-Acetyl-D-glucosamine(anhydrous)N-Acetylmuramic acid in the periplasm. N-Acetyl-D-glucosamine(anhydrous)N-Acetylmuramyl-tetrapeptide amidase (periplasm), encoded by WP_093192984.1.
- L-alanine-D-glutamate-meso-2,6-diaminoheptanedioate-D-alanine + H2O -> L-alanine-D-glutamate-meso-2,6-diaminoheptanedioate + D-Alanine in the periplasm. Tetrapeptide L,D-carboxypeptidase (periplasm), no gene assigned.
- H2O + Two disacharide linked murein units, tetrapeptide corsslinked tetrapeptide (A2pm->D-ala) (middle of chain) -> Two linked disacharide tetrapeptide murein units (uncrosslinked, middle of chain) in the periplasm. Murein D,D-endopeptidase (murein4px4p) (periplasm), no gene assigned.
- Two linked disacharide tetrapeptide murein units (uncrosslinked, middle of chain) -> 2 N-Acetyl-D-glucosamine(anhydrous)N-Acetylmuramyl-tetrapeptide in the periplasm. Murein lytic transglycosylase (murein4p4p) (periplasm), encoded by WP_093194520.1.
- H2O + Two disacharide linked murein units, tripeptide crosslinked tripeptide (A2pm->A2pm) (middle of chain) -> Two linked disacharide tripeptide murein units (uncrosslinked, middle of chain) in the periplasm. Murein L,D-endopeptidase (murein3px3p) (periplasm), encoded by WP_093191536.1 or WP_093194082.1 or WP_093194194.1.
- Two linked disacharide tripeptide murein units (uncrosslinked, middle of chain) -> 2 N-Acetyl-D-glucosamine(anhydrous)N-Acetylmuramyl-tripeptide in the periplasm. Murein lytic transglycosylase (murein3p3p) (periplasm), encoded by WP_093194520.1.
- N-Acetyl-D-glucosamine(anhydrous)N-Acetylmuramyl-tripeptide + H2O -> L-alanine-D-glutamate-meso-2,6-diaminoheptanedioate + N-Acetyl-D-glucosamine(anhydrous)N-Acetylmuramic acid in the periplasm. N-Acetyl-D-glucosamine(anhydrous)N-Acetylmuramyl-tripeptide amidase (periplasm), encoded by WP_093192984.1.
- H2O + Two disacharide linked murein units, pentapeptide corsslinked tripeptide (A2pm->A2pm) (middle of chain) -> Two linked disacharide pentapeptide and tripeptide murein units (uncrosslinked, middle of chain) in the periplasm. Murein L,D-endopeptidase (murein5px3p) (periplasm), encoded by WP_093191536.1 or WP_093194082.1 or WP_093194194.1.
- Two linked disacharide tetrapeptide and tripeptide murein units (uncrosslinked, middle of chain) -> N-Acetyl-D-glucosamine(anhydrous)N-Acetylmuramyl-tripeptide + N-Acetyl-D-glucosamine(anhydrous)N-Acetylmuramyl-tetrapeptide in the periplasm. Murein lytic transglycosylase (murein4p3p) (periplasm), encoded by WP_093194520.1.

Subsystem: Murein Recycling